MapMan bin: Carbohydrate metabolism > oxidative pentose phosphate pathway > non-oxidative phase
Species: Arabidopsis thaliana
Database: MapMan bin assignment (MapMan store resource 532)
Identifier: 3.9.2
Parent bin: Carbohydrate metabolism > oxidative pentose phosphate pathway
Child terms with annotated genes: Carbohydrate metabolism > oxidative pentose phosphate pathway > non-oxidative phase > ribose 5-phosphate isomerase (3); Carbohydrate metabolism > oxidative pentose phosphate pathway > non-oxidative phase > ribulose-phosphate 3-epimerase (2); Carbohydrate metabolism > oxidative pentose phosphate pathway > non-oxidative phase > transketolase (2); Carbohydrate metabolism > oxidative pentose phosphate pathway > non-oxidative phase > transaldolase (1)

Carbohydrate metabolism > oxidative pentose phosphate pathway > non-oxidative phase > ribose 5-phosphate isomerase (3):
- EMB3119 (Ribose 5-phosphate isomerase, type A protein)
- RPI2 (ribose-5-phosphate isomerase 2)
- RSW10 (Ribose 5-phosphate isomerase, type A protein)

Carbohydrate metabolism > oxidative pentose phosphate pathway > non-oxidative phase > ribulose-phosphate 3-epimerase (2):
AT1G63290, AT3G01850

Carbohydrate metabolism > oxidative pentose phosphate pathway > non-oxidative phase > transketolase (2):
AT3G60750, AT2G45290

Carbohydrate metabolism > oxidative pentose phosphate pathway > non-oxidative phase > transaldolase (1):
TRA2
